A KEGG organism pathway
Organism: Tessaracoccus flavus (Prokaryotes > Bacteria > Actinomycetota > Tessaracoccus)
The steps and any description are KEGG's general ones. This genome's genes are matched to them by orthology.

Reaction sequence 1 (genes listed for only part of it)
1. 5-Phospho-alpha-D-ribose 1-diphosphate + L-Glutamine => 5-Phosphoribosylamine. 5-Phosphoribosylamine + Diphosphate + L-Glutamate <=> L-Glutamine + 5-Phospho-alpha-D-ribose 1-diphosphate + H2O (R01072, EC 2.4.2.14). Catalysed by amidophosphoribosyltransferase: RPIT_02380.
2. 5-Phosphoribosylamine => 5'-Phosphoribosylglycinamide. ATP + 5-Phosphoribosylamine + Glycine <=> ADP + Orthophosphate + 5'-Phosphoribosylglycinamide (R04144, EC 6.3.4.13). Catalysed by phosphoribosylamine---glycine ligase: RPIT_01905.
3. 5'-Phosphoribosylglycinamide => 5'-Phosphoribosyl-N-formylglycinamide. 10-Formyltetrahydrofolate + 5'-Phosphoribosylglycinamide <=> Tetrahydrofolate + 5'-Phosphoribosyl-N-formylglycinamide (R04325, EC 2.1.2.2). Catalysed by phosphoribosylglycinamide formyltransferase 1: RPIT_09850.
4. 5'-Phosphoribosyl-N-formylglycinamide => 2-(Formamido)-N1-(5'-phosphoribosyl)acetamidine. ATP + 5'-Phosphoribosyl-N-formylglycinamide + L-Glutamine + H2O <=> ADP + Orthophosphate + 2-(Formamido)-N1-(5'-phosphoribosyl)acetamidine + L-Glutamate (R04463, EC 6.3.5.3). Catalysed by phosphoribosylformylglycinamidine synthase subunit PurS: RPIT_01990; phosphoribosylformylglycinamidine synthase subunit PurQ / glutaminase: RPIT_01995; phosphoribosylformylglycinamidine synthase subunit PurL: RPIT_02015.
5. 2-(Formamido)-N1-(5'-phosphoribosyl)acetamidine => Aminoimidazole ribotide. ATP + 2-(Formamido)-N1-(5'-phosphoribosyl)acetamidine <=> ADP + Orthophosphate + Aminoimidazole ribotide (R04208, EC 6.3.3.1). Catalysed by phosphoribosylformylglycinamidine cyclo-ligase: RPIT_02385.
6. Aminoimidazole ribotide => 5-Carboxyamino-1-(5-phospho-D-ribosyl)imidazole. ATP + Aminoimidazole ribotide + HCO3- <=> ADP + Orthophosphate + 5-Carboxyamino-1-(5-phospho-D-ribosyl)imidazole (R07404, EC 6.3.4.18). Catalysed by 5-(carboxyamino)imidazole ribonucleotide synthase: RPIT_09640.
7. 5-Carboxyamino-1-(5-phospho-D-ribosyl)imidazole <=> 1-(5-Phospho-D-ribosyl)-5-amino-4-imidazolecarboxylate (R07405, EC 5.4.99.18). Catalysed by 5-(carboxyamino)imidazole ribonucleotide mutase: RPIT_09635.
8. 1-(5-Phospho-D-ribosyl)-5-amino-4-imidazolecarboxylate <=> 1-(5'-Phosphoribosyl)-5-amino-4-(N-succinocarboxamide)-imidazole. Reaction R04591. No gene is listed for this step.
9. 1-(5'-Phosphoribosyl)-5-amino-4-(N-succinocarboxamide)-imidazole <=> 1-(5'-Phosphoribosyl)-5-amino-4-imidazolecarboxamide. 1-(5'-Phosphoribosyl)-5-amino-4-(N-succinocarboxamide)-imidazole <=> Fumarate + 1-(5'-Phosphoribosyl)-5-amino-4-imidazolecarboxamide (R04559, EC 4.3.2.2). Catalysed by adenylosuccinate lyase: RPIT_01945.
10. 1-(5'-Phosphoribosyl)-5-amino-4-imidazolecarboxamide => 1-(5'-Phosphoribosyl)-5-formamido-4-imidazolecarboxamide. 10-Formyltetrahydrofolate + 1-(5'-Phosphoribosyl)-5-amino-4-imidazolecarboxamide <=> Tetrahydrofolate + 1-(5'-Phosphoribosyl)-5-formamido-4-imidazolecarboxamide (R04560, EC 2.1.2.3). Catalysed by phosphoribosylaminoimidazolecarboxamide formyltransferase / IMP cyclohydrolase: RPIT_09845.
11. 1-(5'-Phosphoribosyl)-5-formamido-4-imidazolecarboxamide <=> IMP. IMP + H2O <=> 1-(5'-Phosphoribosyl)-5-formamido-4-imidazolecarboxamide (R01127, EC 3.5.4.10). Catalysed by phosphoribosylaminoimidazolecarboxamide formyltransferase / IMP cyclohydrolase: RPIT_09845.

Reaction sequence 2
1. IMP => Xanthosine 5'-phosphate. IMP + NAD+ + H2O <=> Xanthosine 5'-phosphate + NADH + H+ (R01130, EC 1.1.1.205). Catalysed by IMP dehydrogenase: RPIT_09950, RPIT_09955.
2. Xanthosine 5'-phosphate => GMP. ATP + Xanthosine 5'-phosphate + Ammonia <=> AMP + Diphosphate + GMP (R01230, EC 6.3.5.2). Catalysed by GMP synthase (glutamine-hydrolysing): RPIT_09925, RPIT_11195, RPIT_06945. Alternatively: ATP + Xanthosine 5'-phosphate + L-Glutamine + H2O <=> AMP + Diphosphate + GMP + L-Glutamate (R01231, EC 6.3.5.2). Catalysed by GMP synthase (glutamine-hydrolysing): RPIT_09925, RPIT_11195, RPIT_06945.
3. GMP <=> GDP. ATP + GMP <=> ADP + GDP (R00332, EC 2.7.4.8). Catalysed by guanylate kinase: RPIT_06160.
4. GDP <=> GTP. ATP + GDP <=> ADP + GTP (R00330, EC 2.7.4.6). Catalysed by nucleoside-diphosphate kinase: RPIT_08765.

Reaction sequence 3
1. ADP => dADP. dADP + Thioredoxin disulfide + H2O <=> Thioredoxin + ADP (R02017, EC 1.17.4.1). Catalysed by ribonucleoside-diphosphate reductase alpha chain: RPIT_07020.
2. dADP <=> dATP. ATP + dADP <=> ADP + dATP (R01137, EC 2.7.4.6). Catalysed by nucleoside-diphosphate kinase: RPIT_08765.
3. New starting compound: GDP => dGDP. dGDP + Thioredoxin disulfide + H2O <=> GDP + Thioredoxin (R02019, EC 1.17.4.1). Catalysed by ribonucleoside-diphosphate reductase alpha chain: RPIT_07020.
4. dGDP <=> dGTP. ATP + dGDP <=> ADP + dGTP (R01857, EC 2.7.4.6). Catalysed by nucleoside-diphosphate kinase: RPIT_08765.
5. New starting compound: CDP => dCDP. dCDP + Thioredoxin disulfide + H2O <=> Thioredoxin + CDP (R02024, EC 1.17.4.1). Catalysed by ribonucleoside-diphosphate reductase alpha chain: RPIT_07020.
6. dCDP => dCTP. ATP + dCDP <=> ADP + dCTP (R02326, EC 2.7.4.6). Catalysed by nucleoside-diphosphate kinase: RPIT_08765.
7. New starting compound: UDP => dUDP. dUDP + Thioredoxin disulfide + H2O <=> Thioredoxin + UDP (R02018, EC 1.17.4.1). Catalysed by ribonucleoside-diphosphate reductase alpha chain: RPIT_07020.
8. dUDP => dUTP. ATP + dUDP <=> ADP + dUTP (R02331, EC 2.7.4.6). Catalysed by nucleoside-diphosphate kinase: RPIT_08765.

Reaction sequence 4 (genes listed for only part of it)
1. AMP => IMP. Reaction R00181. No gene is listed for this step.
2. IMP => Inosine. IMP + H2O <=> Inosine + Orthophosphate (R01126, EC 3.1.3.5). Catalysed by 5'-nucleotidase: RPIT_00345; 5'-nucleotidase: RPIT_01105.
3. From the substrate of step 1: AMP => Adenosine. AMP + H2O <=> Adenosine + Orthophosphate (R00183, EC 3.1.3.5). Catalysed by 5'-nucleotidase: RPIT_00345; 5'-nucleotidase: RPIT_01105.
4. Adenosine => Inosine. Adenosine + H2O <=> Inosine + Ammonia (R01560, EC 3.5.4.4). Catalysed by adenosine deaminase: RPIT_09755, RPIT_14520.
5. Inosine <=> Hypoxanthine. Inosine + Orthophosphate <=> Hypoxanthine + alpha-D-Ribose 1-phosphate (R01863, EC 2.4.2.1). Catalysed by purine-nucleoside phosphorylase: RPIT_09705; purine-nucleoside phosphorylase: RPIT_02785.
6. Hypoxanthine => Xanthine. Reaction R01768 or R01769. No gene is listed for this step.
7. Xanthine => Urate. Reaction R02103 or R02107. No gene is listed for this step.

Reaction sequence 5 (genes listed for only part of it)
1. IMP => N6-(1,2-Dicarboxyethyl)-AMP. GTP + IMP + L-Aspartate <=> GDP + Orthophosphate + N6-(1,2-Dicarboxyethyl)-AMP (R01135, EC 6.3.4.4). Catalysed by adenylosuccinate synthase: RPIT_01875.
2. N6-(1,2-Dicarboxyethyl)-AMP => AMP. N6-(1,2-Dicarboxyethyl)-AMP <=> Fumarate + AMP (R01083, EC 4.3.2.2). Catalysed by adenylosuccinate lyase: RPIT_01945.
3. AMP <=> ADP. Reaction R00127 or R00333. No gene is listed for this step.
4. ADP <=> ATP. ATP + NDP <=> ADP + Nucleoside triphosphate (R00331, EC 2.7.4.6). Catalysed by nucleoside-diphosphate kinase: RPIT_08765.

Reaction sequence 6 (genes listed for only part of it)
1. GMP => Guanosine. GMP + H2O <=> Guanosine + Orthophosphate (R01227, EC 3.1.3.5). Catalysed by 5'-nucleotidase: RPIT_00345; 5'-nucleotidase: RPIT_01105.
2. Guanosine <=> Guanine. Guanosine + Orthophosphate <=> Guanine + alpha-D-Ribose 1-phosphate (R02147, EC 2.4.2.1). Catalysed by purine-nucleoside phosphorylase: RPIT_09705; purine-nucleoside phosphorylase: RPIT_02785.
3. Guanine => Xanthine. Guanine + H2O <=> Xanthine + Ammonia (R01676, EC 3.5.4.3). Catalysed by guanine deaminase: RPIT_12635.
4. Xanthine => Urate. Reaction R02103 or R02107. No gene is listed for this step.

Further reactions
- D-Ribose 5-phosphate => 5-Phospho-alpha-D-ribose 1-diphosphate. ATP + D-Ribose 5-phosphate <=> AMP + 5-Phospho-alpha-D-ribose 1-diphosphate (R01049, EC 2.7.6.1). Catalysed by ribose-phosphate pyrophosphokinase: RPIT_14185, RPIT_10740.
- 1-(5'-Phosphoribosyl)-5-amino-4-imidazolecarboxamide <=> 5-Amino-4-imidazolecarboxyamide. 1-(5'-Phosphoribosyl)-5-amino-4-imidazolecarboxamide + Diphosphate <=> 5-Amino-4-imidazolecarboxyamide + 5-Phospho-alpha-D-ribose 1-diphosphate (R04378, EC 2.4.2.7). Catalysed by adenine phosphoribosyltransferase: RPIT_06300.
- Hypoxanthine => IMP. IMP + Diphosphate <=> Hypoxanthine + 5-Phospho-alpha-D-ribose 1-diphosphate (R01132, EC 2.4.2.8). Catalysed by hypoxanthine phosphoribosyltransferase: RPIT_01560.
- Adenine <=> Deoxyadenosine. Deoxyadenosine + Orthophosphate <=> Adenine + 2-Deoxy-D-ribose 1-phosphate (R02557, EC 2.4.2.1). Catalysed by purine-nucleoside phosphorylase: RPIT_09705; purine-nucleoside phosphorylase: RPIT_02785.
- dAMP <=> Deoxyadenosine. dAMP + H2O <=> Deoxyadenosine + Orthophosphate (R02088, EC 3.1.3.5). Catalysed by 5'-nucleotidase: RPIT_00345; 5'-nucleotidase: RPIT_01105.
- Deoxyadenosine => Deoxyinosine. Deoxyadenosine + H2O <=> Deoxyinosine + Ammonia (R02556, EC 3.5.4.4). Catalysed by adenosine deaminase: RPIT_09755, RPIT_14520.
- Deoxyinosine <=> Hypoxanthine. Deoxyinosine + Orthophosphate <=> Hypoxanthine + 2-Deoxy-D-ribose 1-phosphate (R02748, EC 2.4.2.1). Catalysed by purine-nucleoside phosphorylase: RPIT_09705; purine-nucleoside phosphorylase: RPIT_02785.
- AMP <=> Adenine. AMP + Diphosphate <=> Adenine + 5-Phospho-alpha-D-ribose 1-diphosphate (R00190, EC 2.4.2.7). Catalysed by adenine phosphoribosyltransferase: RPIT_06300.
- Adenosine <=> Adenine. Adenosine + Orthophosphate <=> Adenine + alpha-D-Ribose 1-phosphate (R01561, EC 2.4.2.1). Catalysed by purine-nucleoside phosphorylase: RPIT_09705; purine-nucleoside phosphorylase: RPIT_02785.
- Xanthine => Xanthosine 5'-phosphate. Xanthosine 5'-phosphate + Diphosphate <=> Xanthine + 5-Phospho-alpha-D-ribose 1-diphosphate (R02142, EC 2.4.2.8). Catalysed by hypoxanthine phosphoribosyltransferase: RPIT_01560.
- Xanthosine 5'-phosphate => Xanthosine. Xanthosine 5'-phosphate + H2O <=> Xanthosine + Orthophosphate (R02719, EC 3.1.3.5). Catalysed by 5'-nucleotidase: RPIT_00345; 5'-nucleotidase: RPIT_01105.
- Xanthosine <=> Xanthine. Xanthosine + Orthophosphate <=> Xanthine + alpha-D-Ribose 1-phosphate (R02297, EC 2.4.2.1). Catalysed by purine-nucleoside phosphorylase: RPIT_09705; purine-nucleoside phosphorylase: RPIT_02785.
- ADP => P1,P4-Bis(5'-adenosyl)tetraphosphate. ADP + ATP <=> Orthophosphate + P1,P4-Bis(5'-adenosyl)tetraphosphate (R00126, EC 2.7.7.53). Catalysed by ATP adenylyltransferase: RPIT_05695.
- GMP => IMP. IMP + Ammonia + NADP+ <=> GMP + NADPH + H+ (R01134, EC 1.7.1.7). Catalysed by GMP reductase: RPIT_03700.
- Guanine => GMP. GMP + Diphosphate <=> Guanine + 5-Phospho-alpha-D-ribose 1-diphosphate (R01229, EC 2.4.2.8). Catalysed by hypoxanthine phosphoribosyltransferase: RPIT_01560.
- dGTP => dGMP. dGTP + H2O <=> dGMP + Diphosphate (R01855, EC 3.6.1.-). Catalysed by XTP/dITP diphosphohydrolase: RPIT_09495.
- dGMP <=> Deoxyguanosine. dGMP + H2O <=> Deoxyguanosine + Orthophosphate (R01968, EC 3.1.3.5). Catalysed by 5'-nucleotidase: RPIT_00345; 5'-nucleotidase: RPIT_01105.
- dGMP <=> dGDP. ATP + dGMP <=> ADP + dGDP (R02090, EC 2.7.4.8). Catalysed by guanylate kinase: RPIT_06160.
- N6-Succino-2-amino-2'-deoxyadenylate => dZMP. N6-Succino-2-amino-2'-deoxyadenylate <=> dZMP + Fumarate (R12851, EC 4.3.2.2). Catalysed by adenylosuccinate lyase: RPIT_01945.
- dZMP => dZDP. dZMP + ATP <=> dZDP + ADP (R12852, EC 2.7.4.8). Catalysed by guanylate kinase: RPIT_06160.
- dZDP => dZTP. dZDP + ATP <=> dZTP + ADP (R12853, EC 2.7.4.6). Catalysed by nucleoside-diphosphate kinase: RPIT_08765.
- Deoxyguanosine <=> Guanine. Deoxyguanosine + Orthophosphate <=> Guanine + 2-Deoxy-D-ribose 1-phosphate (R01969, EC 2.4.2.1). Catalysed by purine-nucleoside phosphorylase: RPIT_09705; purine-nucleoside phosphorylase: RPIT_02785.
- dGTP => Deoxyguanosine. dGTP + H2O <=> Deoxyguanosine + Triphosphate (R01856, EC 3.1.5.1). Catalysed by dGTPase: RPIT_05100.
- GTP => Guanosine 3'-diphosphate 5'-triphosphate. ATP + GTP <=> AMP + Guanosine 3'-diphosphate 5'-triphosphate (R00429, EC 2.7.6.5). Catalysed by GTP diphosphokinase / guanosine-3',5'-bis(diphosphate) 3'-diphosphatase: RPIT_06290.
- Guanosine 3'-diphosphate 5'-triphosphate <=> Guanosine 3',5'-bis(diphosphate). Guanosine 3'-diphosphate 5'-triphosphate + H2O <=> Guanosine 3',5'-bis(diphosphate) + Orthophosphate (R03409, EC 3.6.1.11, 3.6.1.40). Catalysed by exopolyphosphatase / guanosine-5'-triphosphate,3'-diphosphate pyrophosphatase: RPIT_10690.
- Guanosine 3',5'-bis(diphosphate) <=> GDP. Guanosine 3',5'-bis(diphosphate) + H2O <=> GDP + Diphosphate (R00336, EC 3.1.7.2). Catalysed by GTP diphosphokinase / guanosine-3',5'-bis(diphosphate) 3'-diphosphatase: RPIT_06290.
- ITP => IDP. ITP + H2O <=> IDP + Orthophosphate (R00719, EC 3.6.1.73). Catalysed by inosine/xanthosine triphosphatase: RPIT_09160.
- IDP <=> ITP. ATP + IDP <=> ADP + ITP (R00722, EC 2.7.4.6). Catalysed by nucleoside-diphosphate kinase: RPIT_08765.
- ITP => IMP. ITP + H2O <=> IMP + Diphosphate (R00720, EC 3.6.1.66). Catalysed by XTP/dITP diphosphohydrolase: RPIT_09495.
- alpha-D-Ribose 1-phosphate <=> D-Ribose 5-phosphate (R01057, EC 5.4.2.2). Catalysed by phosphoglucomutase: RPIT_06595.
- XTP => Xanthosine 5'-phosphate. XTP + H2O <=> Xanthosine 5'-phosphate + Diphosphate (R02720, EC 3.6.1.66). Catalysed by XTP/dITP diphosphohydrolase: RPIT_09495.
- dIDP <=> dITP. ATP + dIDP <=> ADP + dITP (R03530, EC 2.7.4.6). Catalysed by nucleoside-diphosphate kinase: RPIT_08765.
- dITP => 2'-Deoxyinosine 5'-phosphate. dITP + H2O <=> 2'-Deoxyinosine 5'-phosphate + Diphosphate (R03531, EC 3.6.1.66). Catalysed by XTP/dITP diphosphohydrolase: RPIT_09495.
- Sulfate => Adenylyl sulfate. ATP + Sulfate <=> Diphosphate + Adenylyl sulfate (R00529, EC 2.7.7.4). Catalysed by sulfate adenylyltransferase subunit 1: RPIT_00015; sulfate adenylyltransferase subunit 2: RPIT_00010.
- Adenylyl sulfate => P1,P4-Bis(5'-adenosyl)tetraphosphate. Adenylyl sulfate + ATP <=> Sulfate + P1,P4-Bis(5'-adenosyl)tetraphosphate (R01618, EC 2.7.7.53). Catalysed by ATP adenylyltransferase: RPIT_05695.

The pathway described above: Purine metabolism - Tessaracoccus flavus
KEGG pathway tfl00230
Class: Metabolism > Nucleotide metabolism

Modules complete in this genome
- De novo purine biosynthesis, PRPP + glutamine => IMP (M00048)
- Guanine ribonucleotide biosynthesis, IMP => GDP,GTP (M00050)
- PRPP biosynthesis, ribose-5P => PRPP (M00005)
